One subsystem of KBase model GCF_000014245.1, a genome-scale metabolic model of Chelativorans sp. BNC1: 19 reactions and 22 genes.
The model file names no subsystems; reactions are grouped by the subsystem or pathway that their identifiers have in BiGG, VMH, KEGG or MetaCyc, so a group may be only a fragment of its pathway.

- GLCN => H2O + 2-keto-3-deoxygluconate in the cytosol. D-gluconate hydro-lyase (2-dehydro-3-deoxy-D-gluconate-forming) (EC 4.2.1.140, 4.2.1.39), encoded by MESO_RS22910.
- ATP + 2-keto-3-deoxygluconate <=> ADP + H+ + 2-Keto-3-deoxy-6-phosphogluconate in the cytosol. ATP:2-dehydro-3-deoxy-D-gluconate 6-phosphotransferase (EC 2.7.1.178, 2.7.1.45), encoded by MESO_RS22775.
- 2-Keto-3-deoxy-6-phosphogluconate <=> Pyruvate + Glyceraldehyde3-phosphate in the cytosol. 2-dehydro-3-deoxy-D-gluconate-6-phosphate D-glyceraldehyde-3-phosphate-lyase (EC 4.1.2.-, 4.1.2.14), encoded by MESO_RS15605.
- Glyceraldehyde3-phosphate + Sedoheptulose7-phosphate <=> D-fructose-6-phosphate + D-Erythrose4-phosphate in the cytosol. sedoheptulose-7-phosphate:D-glyceraldehyde-3-phosphate glyceronetransferase (EC 2.2.1.2), encoded by MESO_RS18045.
- deoxyribose-5-phosphate <=> Acetaldehyde + Glyceraldehyde3-phosphate in the cytosol. 2-deoxy-D-ribose-5-phosphate acetaldehyde-lyase (D-glyceraldehyde-3-phosphate-forming) (EC 4.1.2.4), encoded by MESO_RS03335.
- Glyceraldehyde3-phosphate + Sedoheptulose7-phosphate <=> ribose-5-phosphate + D-Xylulose5-phosphate in the cytosol. Sedoheptulose-7-phosphate:D-glyceraldehyde-3-phosphate glycolaldehyde transferase (EC 2.2.1.1), encoded by MESO_RS19185 or MESO_RS20080 or MESO_RS20075.
- ribose-5-phosphate <=> D-Ribulose5-phosphate in the cytosol. D-ribose-5-phosphate aldose-ketose-isomerase (EC 5.3.1.6), encoded by MESO_RS09155 or MESO_RS14500.
- D-Ribulose5-phosphate <=> D-Xylulose5-phosphate in the cytosol. D-Ribulose-5-phosphate 3-epimerase (EC 5.1.3.1), encoded by MESO_RS01710.
- Phosphate + D-Xylulose5-phosphate => H2O + Glyceraldehyde3-phosphate + Acetylphosphate in the cytosol. D-Xylulose 5-phosphate D-glyceraldehyde-3-phosphate-lyase (adding phosphate; acetyl-phosphate-forming) (EC 4.1.2.22, 4.1.2.9), encoded by MESO_RS21385 and MESO_RS13110.
- ATP + D-Ribose <=> ADP + H+ + ribose-5-phosphate in the cytosol. ATP:D-ribose 5-phosphotransferase (EC 2.7.1.15), encoded by MESO_RS19835.
- ATP + ribose-5-phosphate <=> AMP + H+ + PRPP in the cytosol. ATP:D-ribose-5-phosphate diphosphotransferase (EC 2.7.6.1), encoded by MESO_RS12705 and MESO_RS21380.
- Ribose 1-phosphate <=> ribose-5-phosphate in the cytosol. D-Ribose 1,5-phosphomutase (EC 5.4.2.2, 5.4.2.7), encoded by MESO_RS22490.
- deoxyribose-1-phosphate <=> deoxyribose-5-phosphate in the cytosol. 2-Deoxy-D-ribose 1-phosphate 1,5-phosphomutase (EC 5.4.2.7), encoded by MESO_RS22490.
- ADP + H+ + deoxyribose-5-phosphate <=> ATP + Thyminose in the cytosol. Deoxyribokinase (EC 2.7.1.15), encoded by MESO_RS19835.
- ATP + GLCN <=> ADP + H+ + 6-Phospho-D-gluconate in the cytosol. ATP:D-Gluconate 6-phosphotransferase (EC 2.7.1.12), encoded by MESO_RS03345.
- 6-Phospho-D-gluconate => H2O + 2-Keto-3-deoxy-6-phosphogluconate in the cytosol. 6-Phospho-D-gluconate hydro-lyase(2-dehydro-3-deoxy-6-phospho-D-gluconate-forming) (EC 4.2.1.12), encoded by MESO_RS02495.
- NADP + 6-Phospho-D-gluconate => NADPH + CO2 + D-Ribulose5-phosphate in the cytosol. 6-Phospho-D-gluconate:NADP+ 2-oxidoreductase (decarboxylating) (EC 1.1.1.351, 1.1.1.44), encoded by MESO_RS21730.
- NADP + beta-D-Glucose 6-phosphate <=> NADPH + H+ + 6-phospho-D-glucono-1-5-lactone in the cytosol. beta-D-Glucose-6-phosphate:NADP+ 1-oxoreductase (EC 1.1.1.49), encoded by MESO_RS02505.
- H2O + 6-phospho-D-glucono-1-5-lactone => H+ + 6-Phospho-D-gluconate in the cytosol. 6-Phospho-D-glucono-1,5-lactone lactonohydrolase (EC 3.1.1.31), encoded by MESO_RS02500.

Genes: MESO_RS22910, MESO_RS15605, MESO_RS09155, MESO_RS14500, MESO_RS19835, MESO_RS02495, MESO_RS22775, MESO_RS01710, MESO_RS02500, MESO_RS18045, MESO_RS22490, MESO_RS03335, MESO_RS12705, MESO_RS21380, MESO_RS21730, MESO_RS21385, MESO_RS13110, MESO_RS19185, MESO_RS20080, MESO_RS20075, MESO_RS03345, MESO_RS02505

Subsystem: Pentose phosphate pathway